Sucrose metabolism in Pseudomonas syringae pv. syringae B728a

Class: Glycan biosynthesis. Proteins placed by automatic annotation (unreviewed entries).

Other members. Genes: Psyr_0758 (Q4ZYF6)
